NAD(+) biosynthesis in Vibrio mytili

Class: Cofactor biosynthesis. Proteins placed by automatic annotation (unreviewed entries).

Sub-pathway: iminoaspartate from L-aspartate (oxidase route)
Step 1 of 1: L-aspartate oxidase (EC 1.4.3.16). Genes: SU60_00495 (A0A0C3EDY0)
  L-aspartate + O2 = iminosuccinate + H2O2 [RHEA:25876]

Sub-pathway: nicotinate D-ribonucleotide from nicotinate
Step 1 of 1: nicotinate phosphoribosyltransferase (EC 6.3.4.21). Genes: pncB (SU60_15690, A0A0C3E6V5)
  5-phospho-alpha-D-ribose 1-diphosphate + nicotinate + ATP + H2O = nicotinate beta-D-ribonucleotide + ADP + phosphate + diphosphate [RHEA:36163]

Sub-pathway: deamido-NAD(+) from nicotinate D-ribonucleotide
Step 1 of 1: nicotinate-nucleotide adenylyltransferase (EC 2.7.7.18). Genes: SU60_01850 (A0A0C3DLX7)
  nicotinate beta-D-ribonucleotide + ATP + H(+) = deamido-NAD(+) + diphosphate [RHEA:22860]

Sub-pathway: NAD(+) from deamido-NAD(+) (ammonia route)
Step 1 of 1: NAD(+) synthase (EC 6.3.1.5). Genes: nadE (SU60_01855, A0A0C3IC20)
  deamido-NAD(+) + NH4(+) + ATP = AMP + diphosphate + NAD(+) + H(+) [RHEA:21188]

Sub-pathway: quinolinate from iminoaspartate
Step 1 of 1: quinolinate synthase (EC 2.5.1.72). Genes: nadA (SU60_06685, A0A0C3DJ86)
  iminosuccinate + dihydroxyacetone phosphate = quinolinate + phosphate + 2 H2O + H(+) [RHEA:25888]

Not placed at a step:
Other members. Genes: SU60_11470 (A0A0C3I704)
